L-arginine biosynthesis in Tangfeifania diversioriginum

Class: Amino-acid biosynthesis. Proteins placed by automatic annotation (unreviewed entries).

Sub-pathway: N(2)-acetyl-L-ornithine from L-glutamate
Step 2 of 4: acetylglutamate kinase (EC 2.7.2.8). Genes: argB (SAMN05444280_14014, A0A1M6N7I7)
  N-acetyl-L-glutamate + ATP = N-acetyl-L-glutamyl 5-phosphate + ADP [RHEA:14629]
Step 3 of 4: N-acetyl-gamma-glutamyl-phosphate reductase (EC 1.2.1.38). Genes: argC (SAMN05444280_12454, A0A1M6KTV2)
  N-acetyl-L-glutamate 5-semialdehyde + phosphate + NADP(+) = N-acetyl-L-glutamyl 5-phosphate + NADPH + H(+) [RHEA:21588]

Sub-pathway: carbamoyl phosphate from bicarbonate
Step 1 of 1: carbamoyl-phosphate synthase (glutamine-hydrolyzing) (EC 6.3.5.5). Genes: carA (SAMN05444280_12449, A0A1M6KT26)
  hydrogencarbonate + L-glutamine + 2 ATP + H2O = carbamoyl phosphate + L-glutamate + 2 ADP + phosphate + 2 H(+) [RHEA:18633]
  L-glutamine + H2O = L-glutamate + NH4(+) [RHEA:15889]

Sub-pathway: L-arginine from L-ornithine and carbamoyl phosphate
Step 3 of 3: argininosuccinate lyase (EC 4.3.2.1). Genes: argH (SAMN05444280_12149, A0A1M6JVT9)
  2-(N(omega)-L-arginino)succinate = fumarate + L-arginine [RHEA:24020]

Not placed at a step:
Member: N-succinylornithine carbamoyltransferase (EC 2.1.3.11). Genes: argF' (SAMN05444280_12461, A0A1M6KUL4)
  N(2)-succinyl-L-ornithine + carbamoyl phosphate = N(2)-succinyl-L-citrulline + phosphate + H(+) [RHEA:25884]
Other members. Genes: SAMN05444280_12453 (A0A1M6KTL0), argR (SAMN05444280_12451, A0A1M6KTP0)
